# Photosynthesis > photophosphorylation > photosystem II > PS-II complex > component PsbW

Organism: Malus domestica
Source: MapMan bin assignment (PLAZA 5.0)

Genes assigned to this bin (2):
- MD10G1192100
- MD05G1205000

Identifier: 1.1.1.2.11
Parent bin: Photosynthesis > photophosphorylation > photosystem II > PS-II complex
